UMP biosynthesis via de novo pathway in Desulfosporosinus hippei DSM 8344

Class: Pyrimidine metabolism. Proteins placed by automatic annotation (unreviewed entries).

Sub-pathway: (S)-dihydroorotate from bicarbonate
Step 1 of 3: carbamoyl-phosphate synthase (glutamine-hydrolyzing) (EC 6.3.5.5); glutaminase (EC 3.5.1.2). Genes: carA (SAMN05443529_101147, A0A1G7RPP7), carA (SAMN05443529_115106, A0A1G8DQH4)
  hydrogencarbonate + L-glutamine + 2 ATP + H2O = carbamoyl phosphate + L-glutamate + 2 ADP + phosphate + 2 H(+) [RHEA:18633]
  L-glutamine + H2O = L-glutamate + NH4(+) [RHEA:15889]
Step 1 of 3: carbamoyl-phosphate synthase (glutamine-hydrolyzing) (EC 6.3.5.5); carbamoyl-phosphate synthase (ammonia) (EC 6.3.4.16). Genes: carB (SAMN05443529_101146, A0A1G7RQS8), carB (SAMN05443529_115107, A0A1G8DQ76)
  hydrogencarbonate + L-glutamine + 2 ATP + H2O = carbamoyl phosphate + L-glutamate + 2 ADP + phosphate + 2 H(+) [RHEA:18633]
  hydrogencarbonate + NH4(+) + 2 ATP = carbamoyl phosphate + 2 ADP + phosphate + 2 H(+) [RHEA:18029]
Step 2 of 3: aspartate carbamoyltransferase (EC 2.1.3.2). Genes: pyrB (SAMN05443529_101149, A0A1G7RPV0)
  carbamoyl phosphate + L-aspartate = N-carbamoyl-L-aspartate + phosphate + H(+) [RHEA:20013]
Step 3 of 3: dihydroorotase (EC 3.5.2.3). Genes: pyrC (SAMN05443529_101148, A0A1G7RR04)
  (S)-dihydroorotate + H2O = N-carbamoyl-L-aspartate + H(+) [RHEA:24296]

Sub-pathway: orotate from (S)-dihydroorotate (NAD(+) route)
Step 1 of 1: dihydroorotate dehydrogenase (NAD(+)) (EC 1.3.1.14). Genes: pyrD (SAMN05443529_101144, A0A1G7RPE5)
  (S)-dihydroorotate + NAD(+) = orotate + NADH + H(+) [RHEA:13513]
  (S)-dihydroorotate + A = orotate + AH2 [RHEA:18073]

Sub-pathway: UMP from orotate
Step 1 of 2: orotate phosphoribosyltransferase (EC 2.4.2.10). Genes: pyrE (SAMN05443529_101142, A0A1G7RNS5)
  orotidine 5'-phosphate + diphosphate = orotate + 5-phospho-alpha-D-ribose 1-diphosphate [RHEA:10380]
Step 2 of 2: orotidine-5'-phosphate decarboxylase (EC 4.1.1.23). Genes: pyrF (SAMN05443529_101143, A0A1G7RNZ6)
  orotidine 5'-phosphate + H(+) = UMP + CO2 [RHEA:11596]
